succinate to chytochrome c oxidase via cytochrome c6 in Halopteris paniculata
Subsystem of phaeogem Halopteris paniculata, a genome-scale metabolic model of Halopteris paniculata. It holds 3 reactions and 22 genes.

- dioxygen [cytosol] + 4 a reduced cytochrome c6 [cytosol] + 8 H+ [cytosol] -> 4 H+ [extracellular] + 4 an oxidized cytochrome c6 [cytosol] + 2 H2O [cytosol]. RXN-21237, encoded by (H_paniculata_contig7324_15292_1) or (H_paniculata_contig30766_8331_1) or (H_paniculata_contig2305_6188_1) or (H_paniculata_contig54982_12960_1) or (H_paniculata_contig68781_14796_1) or (H_paniculata_contig32250_8689_1 and H_paniculata_contig17560_4172_1) or (H_paniculata_contig2693_7368_1) or (H_paniculata_contig4891_12035_1) or (H_paniculata_contig73474_15317_1) or (H_paniculata_contig76933_15702_1) or (H_paniculata_contig8590_16550_1) or (H_paniculata_contig32250_8691_1).
- 2 an oxidized cytochrome c6 [cytosol] + a plastoquinol [cytosol] + 2 H+ [extracellular] -> 4 H+ [cytosol] + 2 a reduced cytochrome c6 [cytosol] + a plastoquinone [cytosol]. RXN1YI0-20, encoded by (H_paniculata_contig22362_5952_1) or (H_paniculata_contig10613_399_1 and H_paniculata_contig40036_10383_1) or (H_paniculata_contig4741_11781_1).
- succinate [extracellular] + a plastoquinone [cytosol] -> fumarate [extracellular] + a plastoquinol [cytosol]. RXN1YI0-14, encoded by (H_paniculata_contig41762_10725_1) or (H_paniculata_contig2794_7633_1) or (H_paniculata_contig30097_8166_1) or (H_paniculata_contig30097_8166_1 and H_paniculata_contig82585_16278_1) or (H_paniculata_contig82585_16278_1) or (H_paniculata_contig18286_4471_1) or (H_paniculata_contig41762_10725_1 and H_paniculata_contig18286_4471_1).

Genes: H_paniculata_contig7324_15292_1, H_paniculata_contig30766_8331_1, H_paniculata_contig2305_6188_1, H_paniculata_contig54982_12960_1, H_paniculata_contig68781_14796_1, H_paniculata_contig32250_8689_1, H_paniculata_contig17560_4172_1, H_paniculata_contig2693_7368_1, H_paniculata_contig4891_12035_1, H_paniculata_contig73474_15317_1, H_paniculata_contig76933_15702_1, H_paniculata_contig8590_16550_1, H_paniculata_contig32250_8691_1, H_paniculata_contig41762_10725_1, H_paniculata_contig2794_7633_1, H_paniculata_contig30097_8166_1, H_paniculata_contig82585_16278_1, H_paniculata_contig18286_4471_1, H_paniculata_contig22362_5952_1, H_paniculata_contig10613_399_1, H_paniculata_contig40036_10383_1, H_paniculata_contig4741_11781_1